A KEGG organism pathway
Organism: Vigna umbellata (ricebean) (Eukaryotes > Plants > Eudicots > Pea family)
Derived from the reference map by orthology, which does not show that the pathway is active here.
Only part of this genome's gene assignments is listed here.

## Reactions
GDP-L-fucose + [Protein]-L-serine <=> GDP + G13052 (R09295, EC 2.4.1.221). Catalysed by peptide-O-fucosyltransferase: 124827662, 124829016.
UDP-N-acetyl-D-glucosamine + [Protein]-L-serine <=> UDP + G12573 (R09304, EC 2.4.1.255). Catalysed by protein O-GlcNAc transferase: SPY (124829122), SEC (124829883).

## Other genes on the map
124833275: peptidyl serine alpha-galactosyltransferase-like [K20781; EC 2.4.1.-]
124844023: peptidyl serine alpha-galactosyltransferase-like isoform X1 [K20781; EC 2.4.1.-]
124825272: hydroxyproline O-arabinosyltransferase 1 [K20782; EC 2.4.2.58]
124832302: hydroxyproline O-arabinosyltransferase PLENTY-like isoform X1 [K20782; EC 2.4.2.58]
124837825: hydroxyproline O-arabinosyltransferase RDN2 [K20782; EC 2.4.2.58]
124840938: hydroxyproline O-arabinosyltransferase PLENTY-like [K20782; EC 2.4.2.58]
124840939: hydroxyproline O-arabinosyltransferase PLENTY-like [K20782; EC 2.4.2.58]
124844439: arabinosyltransferase RRA3-like [K20783; EC 2.4.2.-]
124846170: LOW QUALITY PROTEIN: arabinosyltransferase RRA3-like [K20783; EC 2.4.2.-]
124845843: arabinosyltransferase XEG113-like isoform X1 [K20784; EC 2.4.2.-]

This pathway is Other types of O-glycan biosynthesis - Vigna umbellata (ricebean).
KEGG pathway vum00514
Class: Metabolism > Glycan biosynthesis and metabolism

O-linked glycosylation is the attachment of monosaccharides to the hydroxyl groups of amino acids, mostly serine and threonine, and is found in eukaryotes, archaea and bacteria. O-glycans exhibit diverse types of modifications where the innermost monosaccharide is N-acetylgalactosamine (map00512), mannose in mammals (map00515), and others (this map) including N-acetylglucosamine, fucose, glucose, galactose, mannose in yeast and arabinose in plants.
